Pantothenate biosynthesis III

Organism: Corchorus capsularis
Source: Plant Reactome R-CCP-1119568; GO: pantothenate biosynthetic process (GO:0015940)

Inferred computationally, by protein orthology, from the curated rice pathway; names of forms and residue numbers follow that pathway's proteins.

Part of: Cofactor biosyntheses

Steps:

1. pantoyl lactone+beta-alanine->pantothenate
Equation: pantoyl lactone + b-Ala -> PanK
Location: cytosol
Enzyme or catalyst: CCACVL1_08124, pantoate-beta-alanine ligase activity (EC 6.3.2.1)
Where:
  pantoyl lactone = (R)-pantolactone
  b-Ala = beta-alanine zwitterion
  PanK = (R)-pantothenate
Leads on, in another pathway, to: Pantothenate kinase (in Pantothenate and coenzyme A biosynthesis III)

Genes (1): CCACVL1_08124